Organism: Lonicera japonica
Source: MapMan bin assignment (PLAZA 5.0)

Genes assigned to this bin (8):
Lj4A152T18, Lj1C198G11, Lj2A968G32, Lj4A675G51, Lj7A619G45, Lj2A116G68, Lj1A1038T59, Lj2A18G46

MapMan bin: Protein homeostasis > ubiquitin-proteasome system > ubiquitin-fold protein deconjugation > ubiquitin deconjugation > OTU deubiquitinase activities > deubiquitinase (OTU6-12)
Identifier: 19.2.3.1.2.5
Parent bin: Protein homeostasis > ubiquitin-proteasome system > ubiquitin-fold protein deconjugation > ubiquitin deconjugation > OTU deubiquitinase activities
